Prephenate biosynthesis in Ureibacillus massiliensis 4400831 = CIP 108448 = CCUG 49529

Class: Metabolic intermediate biosynthesis. Proteins placed by automatic annotation (unreviewed entries).

Sub-pathway: prephenate from chorismate
Step 1 of 1: chorismate mutase (EC 5.4.99.5). Genes: CD30_18230 (A0A0A3IUT8)
  chorismate = prephenate [RHEA:13897]
